Receptor: FLA9
Organism: Arabidopsis thaliana
Protein name: Fasciclin-like arabinogalactan protein 9

Ligands in cell-cell communication lists:
1. FLA18 (Fasciclin-like arabinogalactan protein 18): listed by PlantPhoneDB; from STRING
2. FLA21 (Fasciclin-like arabinogalactan protein 21): listed by PlantPhoneDB; from STRING